Organism: Mycetocola zhujimingii. Proteins placed by automatic annotation (unreviewed entries).

Member: phosphoenolpyruvate carboxykinase (GTP) (EC 4.1.1.32). Genes: pckG (DF223_05640, A0A2U1TF65)
  oxaloacetate + GTP = phosphoenolpyruvate + GDP + CO2 [RHEA:10388]
Member: fructose-bisphosphatase (EC 3.1.3.11). Genes: glpX (DF223_03935, A0A2U1THY0)
  beta-D-fructose 1,6-bisphosphate + H2O = beta-D-fructose 6-phosphate + phosphate [RHEA:11064]
Member: triose-phosphate isomerase (EC 5.3.1.1). Genes: DF223_13945 (A0A2U1TA28), tpiA (DF223_00840, A0A2U1TGI7)
  D-glyceraldehyde 3-phosphate = dihydroxyacetone phosphate [RHEA:18585]
Member: pyruvate carboxylase (EC 6.4.1.1). Genes: DF223_00190 (A0A2U1TG37)
  hydrogencarbonate + pyruvate + ATP = oxaloacetate + ADP + phosphate + H(+) [RHEA:20844]

Pathway: gluconeogenesis (carbohydrate biosynthesis) in Mycetocola zhujimingii.
